Organism: Yersinia pestis. Proteins placed by automatic annotation (unreviewed entries).

Sub-pathway: 2-oxobutanoate from L-threonine
Step 1 of 1: threonine ammonia-lyase (EC 4.3.1.19). Genes: ilvA (YPO3896, A0A5P8YBZ0)
  L-threonine = 2-oxobutanoate + NH4(+) [RHEA:22108]

Sub-pathway: L-isoleucine from 2-oxobutanoate
Step 1 of 4: acetolactate synthase (EC 2.2.1.6). Genes: O34283, ilvB (YPO2293, Q0WEM8), ilvI (YP_3646, Q8CZQ3), ilvN (YP_2080, A0A0H2W600), ilvH (YP_3647, A0A0H2W8B6), ilvI (YPO0539, A0A380PN24), ilvB2 (YP_2079, A0A3G5LBA5), ilvN (YPO2294, A0A3N4B392), ilvG (YPO3901, A0A5P8YAV0), ilvH (YPO0540, A0A5P8YN87)
  2 pyruvate + H(+) = (2S)-2-acetolactate + CO2 [RHEA:25249]
Step 4 of 4: branched-chain-amino-acid transaminase (EC 2.6.1.42). Genes: ilvE (YPO3899, A0A380PG00), ilvE (YP_3149, A0AAX2HWI1)
  L-valine + 2-oxoglutarate = 3-methyl-2-oxobutanoate + L-glutamate [RHEA:24813]
  L-isoleucine + 2-oxoglutarate = (S)-3-methyl-2-oxopentanoate + L-glutamate [RHEA:24801]
  L-leucine + 2-oxoglutarate = 4-methyl-2-oxopentanoate + L-glutamate [RHEA:18321]

Not placed at a step:
Other members. Genes: ilvA (YP_3151, A0A0H2W6I1), ilvG (YP_3147, A0AAP0YPP5)

Pathway: L-isoleucine biosynthesis (amino-acid biosynthesis) in Yersinia pestis.
